One subsystem of 358742.4 (emmamglass/ProbioticsAndWomensHealth), a genome-scale metabolic model of Enterocloster aldenensis: 26 reactions and 44 genes.
The model file names no subsystems; reactions are grouped by the subsystem or pathway that their identifiers have in BiGG, VMH, KEGG or MetaCyc, so a group may be only a fragment of its pathway.
Gene identifiers with a prefix, such as nmk:CHR53_26450, appear to be sequence matches in KEGG and can belong to other species.

1. rxn04703, EC 1.1.1.-
   UDP-N-acetyl-D-galactosamine + H2O + 2 NAD <-> UDP-N-acetyl-D-galactosaminuronic acid + 2 NADH + 3 H+  (cytosol)
   Genes: nmk:CHR53_26450

2. N-Acetylneuraminate pyruvate-lyase (N-acetyl-D-mannosamine-forming), EC 4.1.3.3
   5-acetamido-3,5-dideoxy-D-glycero-beta-D-galacto-non-2-ulopyranosonate <-> N-Acetyl-D-mannosamine + Pyruvate  (cytosol)
   Genes: cbol:CGC65_03385 or rhy:RD110_24825 or csep:CP523_10750 or cbol:CGC65_04275

3. CTP:N-acetylneuraminate cytidylyltransferase, EC 2.7.7.43
   5-acetamido-3,5-dideoxy-D-glycero-beta-D-galacto-non-2-ulopyranosonate + CTP -> CMP-N-acetylneuraminate + PPi + H+  (cytosol)
   Genes: nco:AAW31_00105 or rix:RO1_19880 or hebr:AEBR_0580

4. Ctp:N-Glycoloylneuraminate Cytidylyltransferase, EC 2.7.7.43
   NeuNGc + CTP -> CMP-NeuNGc + PPi + H+  (cytosol)
   Genes: nco:AAW31_00105 or rix:RO1_19880 or hebr:AEBR_0580

5. chitobiose N-acetylglucosaminohydrolase, EC 3.2.1.52
   Chitobiose + H2O <-> 2 N-Acetyl-beta-D-glucosamine  (cytosol)
   Genes: pmuc:ING2E5A_2261 or cbol:CGC65_05365 or bpro:PMF13cell1_03237 or aaxa:NCTC10138_00181 or abra:BN85314460 or aak:AA2016_0161

6. Protein-N(pai)-phosphohistidine:sugar N(pai)-phosphotransferase, EC 2.7.1.69
   N-Acetyl-beta-D-glucosamine + Protein N-pros-phosphohistidine <-> N-Acetyl-D-glucosamine 6-phosphate + Protein histidine  (cytosol)
   Genes: rho:RHOM_07920

7. N-Acetyl-D-glucosamine-6-phosphate amidohydrolase, EC 3.5.1.25
   N-Acetyl-D-glucosamine 6-phosphate + H2O <-> Acetate + D-Glucosamine phosphate  (cytosol)
   Genes: sgp:SpiGrapes_0905 or lacy:A4V08_06875 or ciu:G4D55_01390

8. D-Glucosamine-6-Phosphate Aminohydrolase (Ketol Isomerizing), EC 3.5.99.6
   D-Glucosamine phosphate + H2O <-> NH3 + 6-O-phosphonato-beta-D-fructofuranose  (cytosol)
   Genes: cbol:CGC65_00560 or boa:Bovatus_03697 or lbw:C3V36_03350

9. Phosphoglucosamine Mutase, EC 5.4.2.10
   D-Glucosamine phosphate <-> D-Glucosamine1-phosphate  (cytosol)
   Genes: ehl:EHLA_0713 or cbol:CGC65_03420

10. Glucosamine-1-Phosphate N-Acetyltransferase, EC 2.3.1.157
   Acetyl-CoA + D-Glucosamine1-phosphate -> CoA + H+ + N-Acetyl-D-glucosamine1-phosphate  (cytosol)
   Genes: det:DET0529

11. Udp-N-Acetylglucosamine Diphosphorylase, EC 2.7.7.23
   N-Acetyl-D-glucosamine1-phosphate + UTP <-> PPi + UDP-N-acetylglucosamine  (cytosol)
   Genes: det:DET0529

12. Phosphoenolpyruvate:Udp-N-Acetyl-D-Glucosamine 1-Carboxyvinyl-Transferase, EC 2.5.1.7
   UDP-N-acetylglucosamine + Phosphoenolpyruvate -> UDP-N-acetylglucosamine enolpyruvate + Phosphate  (cytosol)
   Genes: mmar:MODMU_2087 or day:FV141_05865 or lacy:A4V08_17680 or cbol:CGC65_11735 or bsau:DWV08_06230

13. UDP-N-acetylmuramate:NADP+ oxidoreductase, EC 1.1.1.158, 1.3.1.98
   UDP-MurNAc + NADP <-> NADPH + H+ + UDP-N-acetylglucosamine enolpyruvate  (cytosol)
   Genes: cbol:CGC65_17230

14. UDP-N-acetylmuramate:NADP+ oxidoreductase, EC 1.1.1.158, 1.3.1.98
   UDP-MurNAc + NAD <-> NADH + H+ + UDP-N-acetylglucosamine enolpyruvate  (cytosol)
   Genes: cbol:CGC65_17230

15. Udp-N-Acetylglucosamine Hydro-Lyase (Inverting; Udp-2-Acetamido-2,6-Dideoxy-Beta-L-Arabino-Hexos-4-Ulose-Forming), EC 4.2.1.115
   UDP-N-acetylglucosamine -> UDP-2-acetamido-2,6-dideoxy-beta-L-arabino-4-hexulose + H2O  (cytosol)
   Genes: mib:UY43_C0001G0711 or cbol:CGC65_13095

16. UDP-N-acetyl-D-glucosamine 2-epimerase, EC 5.1.3.14
   UDP-N-acetylglucosamine <-> UDP-N-acetyl-D-mannosamine  (cytosol)
   Genes: sfla:SPHFLASMR4Y_02426

17. Atp:D-Glucosamine 6-Phosphotransferase, EC 2.7.1.1, 2.7.1.8
   GLUM + ATP <-> ADP + H+ + D-Glucosamine phosphate  (cytosol)
   Genes: soh:D1869_12900

18. N-Acetyl-D-glucosamine 6-phosphate 2-epimerase, EC 5.1.3.9
   N-Acetyl-D-glucosamine 6-phosphate <-> N-Acetylmannosamine 6-phosphate  (cytosol)
   Genes: cbol:CGC65_04270 or cbol:CGC65_03395 or ehl:EHLA_1802

19. Phosphoenolpyruvate:N-Acetyl-D-Mannosamine-6-Phosphate C-(1-Carboxyvinyl)Transferase (Phosphate-Hydrolysing, 2-Carboxy-2-Oxoethyl-Forming), EC 2.5.1.56, 2.5.1.57
   H2O + Phosphoenolpyruvate + N-Acetylmannosamine 6-phosphate -> N-Acetylneuraminate 9-phosphate + Phosphate  (cytosol)
   Genes: nom:AAT17_10860

20. N-Acetylmuramate 6-Phosphate Hydro-Lyase (N-Acetyl-D-Glucosamine 6-Phosphate Forming), EC 4.2.1.126
   2-acetamido-3-O-[(1R)-1-carboxylatoethyl]-2-deoxy-6-O-phosphonato-beta-D-glucopyranose + H2O <-> D-Lactate + N-Acetyl-D-glucosamine 6-phosphate  (cytosol)
   Genes: str:Sterm_3833

21. Protein-N(pai)-phosphohistidine:sugar N(pai)-phosphotransferase, EC 2.7.1.69
   N-Acetylmuramate + Protein N-pros-phosphohistidine <-> 2-acetamido-3-O-[(1R)-1-carboxylatoethyl]-2-deoxy-6-O-phosphonato-beta-D-glucopyranose + Protein histidine  (cytosol)
   Genes: phx:KGNDJEFE_00644

22. CDPglucose 4,6-hydro-lyase, EC 4.2.1.45
   CDP-glucose -> CDP-4-dehydro-6-deoxy-D-glucose + H2O  (cytosol)
   Genes: lacy:A4V08_12865

23. CDP-4-dehydro-3,6-dideoxy-D-glucose:NAD+ 3-oxydoreductase, EC 1.17.1.1
   CDP-4-dehydro-3,6-dideoxy-D-glucose + H2O + NAD <-> NADH + H+ + CDP-4-dehydro-6-deoxy-D-glucose  (cytosol)
   Genes: cbol:CGC65_03710

24. CDP-4-dehydro-3,6-dideoxy-D-glucose:NADP+ 3-oxydoreductase, EC 1.17.1.1
   H2O + NADP + CDP-4-dehydro-3,6-dideoxy-D-glucose <-> NADPH + H+ + CDP-4-dehydro-6-deoxy-D-glucose  (cytosol)
   Genes: cbol:CGC65_03710

25. Udp-4-Deoxy-4-Formamido-L-Arabinose:Undecaprenyl-Phosphate 4-Deoxy-4-Formamido-L-Arabinosyltransferase, EC 2.4.2.-, 2.7.8.30
   UDP-L-Ara4FN + H+ + Undecaprenylphosphate <-> Undecaprenyl phosphate alpha-L-Ara4FN + UDP  (cytosol)
   Genes: ddl:Desdi_2975

26. rxn07474, EC 2.6.1.87, 2.6.1.92
   UDP-L-Ara4O + L-Glutamate <-> UDP-L-Ara4N + 2-Oxoglutarate  (cytosol)
   Genes: por:APT59_21360

Subsystem: Amino sugar and nucleotide sugar metabolism